Pathway: Lipopolysaccharide biosynthesis - Rubellicoccus peritrichatus
KEGG pathway puo00540
Organism: Rubellicoccus peritrichatus (Prokaryotes > Bacteria > Verrucomicrobiota > Rubellicoccus)
Derived from the reference map by orthology, which does not show that the pathway is active here.
Class: Metabolism > Glycan biosynthesis and metabolism

Lipopolysaccharide (LPS) is the major component of the outer membrane of Gram-negative bacteria consisting of three domains: a hydrophobic anchor called lipid A, a non-repeating core oligosaccharide (OS) and a repetitive glycan polymer called O-antigen or O-polysaccharide (O-PS). The enzymes for the biosynthesis of lipid A are well conserved among Gram-negative bacterial species. The core OS connecting lipid A with O-antigen is divided into inner and outer parts. Five core types, K-12 and R1-R4, are identified in Escherichia coli, with the common inner part composed of Kdo (ketodeoxyoctulosonic acid) and Hep (heptose) residues and the outer part made of various sugar residues. O-antigen is the most variable part used for serotyping of pathogenic Escherichia coli, where about 170 types are known. All three domains are involved in toxicity, pathogenicity, antimicrobial resistance and other activities.

KDO2-lipid A biosynthesis, Raetz pathway, LpxL-LpxM type (module M00060, partly present):
1. UDP-N-acetyl-alpha-D-glucosamine => UDP-3-O-(3-hydroxytetradecanoyl)-N-acetylglucosamine. (3R)-3-Hydroxytetradecanoyl-[acyl-carrier protein] + UDP-N-acetyl-alpha-D-glucosamine <=> Acyl-carrier protein + UDP-3-O-(3-hydroxytetradecanoyl)-N-acetylglucosamine (R04567, EC 2.3.1.129). Catalysed by UDP-N-acetylglucosamine acyltransferase: lpxA (RZN69_06100), lpxA (RZN69_16060).
2. UDP-3-O-(3-hydroxytetradecanoyl)-N-acetylglucosamine => UDP-3-O-(3-hydroxytetradecanoyl)-D-glucosamine. UDP-3-O-(3-hydroxytetradecanoyl)-N-acetylglucosamine + H2O <=> UDP-3-O-(3-hydroxytetradecanoyl)-D-glucosamine + Acetate (R04587, EC 3.5.1.108). Catalysed by UDP-3-O-[3-hydroxymyristoyl] N-acetylglucosamine deacetylase / 3-hydroxyacyl-[acyl-carrier-protein] dehydratase: RZN69_16300.
3. UDP-3-O-(3-hydroxytetradecanoyl)-D-glucosamine => UDP-2,3-bis(3-hydroxytetradecanoyl)glucosamine. UDP-3-O-(3-hydroxytetradecanoyl)-D-glucosamine + (3R)-3-Hydroxytetradecanoyl-[acyl-carrier protein] <=> UDP-2,3-bis(3-hydroxytetradecanoyl)glucosamine + Acyl-carrier protein (R04550, EC 2.3.1.191). Catalysed by UDP-3-O-[3-hydroxymyristoyl] glucosamine N-acyltransferase: lpxD (RZN69_21415).
4. UDP-2,3-bis(3-hydroxytetradecanoyl)glucosamine => Lipid X. UDP-2,3-bis(3-hydroxytetradecanoyl)glucosamine + H2O <=> UMP + Lipid X (R04549, EC 3.6.1.54). Catalysed by UDP-2,3-diacylglucosamine hydrolase: lpxI (RZN69_02290).
5. UDP-2,3-bis(3-hydroxytetradecanoyl)glucosamine + Lipid X => Lipid A disaccharide. UDP-2,3-bis(3-hydroxytetradecanoyl)glucosamine + Lipid X <=> UDP + Lipid A disaccharide (R04606, EC 2.4.1.182). Catalysed by lipid-A-disaccharide synthase: lpxB (RZN69_18290).
6. Lipid A disaccharide => 2,3,2'3'-Tetrakis(3-hydroxytetradecanoyl)-D-glucosaminyl-1,6-beta-D-glucosamine 1,4'-bisphosphate. ATP + Lipid A disaccharide <=> ADP + 2,3,2'3'-Tetrakis(3-hydroxytetradecanoyl)-D-glucosaminyl-1,6-beta-D-glucosamine 1,4'-bisphosphate (R04657, EC 2.7.1.130). Catalysed by tetraacyldisaccharide 4'-kinase: lpxK (RZN69_05880).
7. 2,3,2'3'-Tetrakis(3-hydroxytetradecanoyl)-D-glucosaminyl-1,6-beta-D-glucosamine 1,4'-bisphosphate => 3-Deoxy-D-manno-octulosonyl-lipid IV(A). 2,3,2'3'-Tetrakis(3-hydroxytetradecanoyl)-D-glucosaminyl-1,6-beta-D-glucosamine 1,4'-bisphosphate + CMP-3-deoxy-D-manno-octulosonate <=> 3-Deoxy-D-manno-octulosonyl-lipid IV(A) + CMP (R04658, EC 2.4.99.12). Catalysed by 3-deoxy-D-manno-octulosonic-acid transferase: RZN69_03305.
8. 3-Deoxy-D-manno-octulosonyl-lipid IV(A) => KDO2-lipid IVA. 3-Deoxy-D-manno-octulosonyl-lipid IV(A) + CMP-3-deoxy-D-manno-octulosonate <=> KDO2-lipid IVA + CMP (R05074, EC 2.4.99.13). Catalysed by 3-deoxy-D-manno-octulosonic-acid transferase: RZN69_03305.
9. KDO2-lipid IVA => Lauroyl-KDO2-lipid IV(A). Reaction R05146. No gene is listed for this step.
10. Lauroyl-KDO2-lipid IV(A) => KDO2-lipid A. Reaction R05075. No gene is listed for this step.

Further reactions:
* 3-Deoxy-D-manno-octulosonyl-lipid IV(A) + CMP-3-deoxy-D-manno-octulosonate <=> Di[3-deoxy-D-manno-octulosonyl]-lipid IV(A) + CMP (R06285, EC 2.4.99.13). Catalysed by 3-deoxy-D-manno-octulosonic-acid transferase: RZN69_03305.

Other genes on the map:
* RZN69_03465: lipid
* RZN69_13745: glycosyltransferase family 9 protein [K02849; EC 2.4.99.25]
* RZN69_13750: glycosyltransferase family 9 protein [K02849; EC 2.4.99.25]
